Organism: Aliirhizobium wenxiniae. Proteins placed by automatic annotation (unreviewed entries).

Sub-pathway: L-threonine from L-aspartate
Step 1 of 5: aspartate kinase (EC 2.7.2.4). Genes: HNQ72_004293 (A0A7W9Y9R5)
  L-aspartate + ATP = 4-phospho-L-aspartate + ADP [RHEA:23776]
Step 2 of 5: aspartate-semialdehyde dehydrogenase (EC 1.2.1.11). Genes: asd (HNQ72_005259, A0A7W9YCL4)
  L-aspartate 4-semialdehyde + phosphate + NADP(+) = 4-phospho-L-aspartate + NADPH + H(+) [RHEA:24284]
Step 4 of 5: homoserine kinase (EC 2.7.1.39). Genes: thrB (HNQ72_002321, A0A7W9Y6T9)
  L-homoserine + ATP = O-phospho-L-homoserine + ADP + H(+) [RHEA:13985]
Step 5 of 5: threonine synthase (EC 4.2.3.1). Genes: HNQ72_002310 (A0A7X0CZM5)
  O-phospho-L-homoserine + H2O = L-threonine + phosphate [RHEA:10840]

Not placed at a step:
Other members. Genes: HNQ72_000151 (A0A7W9Y1M5)

Pathway: L-threonine biosynthesis (amino-acid biosynthesis) in Aliirhizobium wenxiniae.
